phenindione pharmacodynamics pathway
Sus scrofa, Rat Genome Database Pathway Ontology annotations

The pathway of phenindione-target interaction and of the biochemical or physiological responses to drug. Phenindione is used as anticoagulant that antagonizes the vitamin K dependent clotting pathway. Genetic variations can cause differences in the response of the organism to the drug.

Identifier: PW:0002494
Parent terms: is a phenindione drug pathway
Evidence codes: ISO sequence orthology

Genes annotated directly: ISO from SMPDB (20):
COL1A1, F10, F11, F12, F13A1, F13B, F2, F3, F5, F7, F8, F9, FGA, FGB, FGG, GGCX, KLKB1, PLAT, PLG, VKORC1
